Quorum sensing - Geothrix sp. PMB-07
KEGG pathway gep02024
Organism: Geothrix sp. PMB-07 (Prokaryotes > Bacteria > Acidobacteriota > Geothrix)
The steps and any description are KEGG's general ones. This genome's genes are matched to them by orthology.
Only part of this genome's gene assignments is listed here.
Class: Cellular Processes > Cellular community - prokaryotes

Quorum sensing (QS) is a regulatory system that allows bacteria to share information about cell density and adjust gene expression accordingly. All QS bacteria produce and release chemical signal molecules called autoinducers (AIs) that increase in concentration as a function of cell density. The most commonly studied AIs belong to one of the following three categories: acylated homoserine lactones, also referred to as AI-1, used by Gram-negative bacteria; peptide signals, used by Gram-positive bacteria; and AI-2, used by both Gram-negative and Gram-positive bacteria. QS can be divided into at least 4 steps: production of AIs by the bacterial cell; release of AIs, either actively or passively, into the surrounding environment; recognition of AIs by specific receptors; and leading to changes in gene regulation once they exceed a threshold concentration. The processes controlled by QS include virulence, competence, conjugation, antibiotic production, motility, sporulation, and biofilm formation.

Genes
ribA (Q9293_04945): GTP cyclohydrolase II [K01497; EC 3.5.4.25]
Q9293_07935: long-chain fatty acid--CoA ligase [K01897; EC 6.2.1.3]
Q9293_06525: branched-chain amino acid ABC transporter ATP-binding protein/permease [K01995]
Q9293_07225: ABC transporter ATP-binding protein [K01995]
Q9293_06520: ABC transporter ATP-binding protein [K01996]
Q9293_07230: ABC transporter ATP-binding protein [K01996]
Q9293_06530: branched-chain amino acid ABC transporter permease [K01997]
Q9293_07215: branched-chain amino acid ABC transporter permease [K01997]
Q9293_07220: branched-chain amino acid ABC transporter permease [K01998]
Q9293_06535: ABC transporter substrate-binding protein [K01999]
Q9293_07210: ABC transporter substrate-binding protein [K01999]
Q9293_10465: ABC transporter ATP-binding protein [K02031]
Q9293_01315: ATP-binding cassette domain-containing protein [K02032]
Q9293_12800: hypothetical protein [K02034]
Q9293_07730: ABC transporter substrate-binding protein [K02035]
Q9293_07735: ABC transporter substrate-binding protein [K02035]
secA (Q9293_07540): preprotein translocase subunit SecA [K03070; EC 7.4.2.8]
secE (Q9293_16630): preprotein translocase subunit SecE [K03073]
secG (Q9293_11135): preprotein translocase subunit SecG [K03075]
secY (Q9293_17325): preprotein translocase subunit SecY [K03076]
ffh (Q9293_05860): signal recognition particle protein [K03106; EC 3.6.5.4]
ftsY (Q9293_18525): signal recognition particle-docking protein FtsY [K03110]
yajC (Q9293_11660): preprotein translocase subunit YajC [K03210]
yidC (Q9293_18570): membrane protein insertase YidC [K03217]
Q9293_15470: DMT family transporter [K09936]
ribD (Q9293_18530): diaminohydroxyphosphoribosylaminopyrimidine deaminase / 5-amino-6-(5-phosphoribosylamino)uracil reductase [K11752; EC 3.5.4.26, 1.1.1.193]
secD (Q9293_11655): protein translocase subunit SecD [K12257]
Q9293_04005: efflux RND transporter periplasmic adaptor subunit [K18306]
Q9293_09080: lantibiotic dehydratase [K20483; EC 3.13.2.4]
